Organism: Providencia stuartii. Proteins placed by automatic annotation (unreviewed entries).

Other members. Genes: A3Q29_19195 (A0A1S1HQ18)

Pathway: protoheme biosynthesis (porphyrin-containing compound metabolism) in Providencia stuartii.
